Pathway: Viral myocarditis - Bos javanicus (banteng)
KEGG pathway bjv05416
Organism: Bos javanicus (banteng) (Eukaryotes > Animals > Mammals > Artiodactyla)
Genes are placed on KEGG's reference pathway by orthology. The organism may not use every step.
Only part of this genome's gene assignments is listed here.
Class: Human Diseases > Cardiovascular disease

Myocarditis is a cardiac disease associated with inflammation and injury of the myocardium. It results from various etiologies, both noninfectious and infectious, but coxsackievirus B3 (CVB3) is still considered the dominant etiological agent. Myocarditis may be caused by direct cytopathic effects of virus, a pathologic immune response to persistent virus, or autoimmunity triggered by the viral infection. The virus enters the myocyte through internalization of the coxsackie-adenoviral receptor (CAR) and its coreceptor, decay-accelerating factor (DAF). Viral proteases cleave various proteins in the host cell. One example is viral protease 2A, which cleaves eukaryote initiation factor 4G (eIF4G) and the dystrophin protein, resulting in a complete shutdown of cap-dependent RNA translation and cytoskeletal destruction in infected cardiomyocytes, respectively. CVB3 also cleaves the member of the Bcl-2 family Bid, leading to apoptosis. CVB3 infection also induces the cleavage of cyclin D protein through a proteasome-dependent pathway, leading to the host cell-growth arrest. Viral infection and necrosis of myocytes may lead to the release of intracellular antigens, resulting in activation of self-reactive T cells. CVB infection is a significant cause of dilated cardiomyopathy (DCM) as well as myocarditis. Epidemiologically, myocarditis underlies a significant portion of patients with DCM.

[Interactions and regulation (reference wiring, genes placed by orthology)]
- FYN activates CAV1 by phosphorylation.
- ABL1/ABL2 activates RAC2.
- SSPN binds the complex of SGCD + SGCG + SGCE.
- DMD binds ACTG1/ACTB (missing interaction).
- CAV3 binds NOS1.
- NOS1 binds the complex of SNTA1 + DTNA + DMD.
- CD86 activates CD28.
- 133250646 [ICAM1] activates ITGAL/ITGB2.
- CASP9 activates CASP3.

[Genes]
- CASP3 (133239873): caspase 3 [K02187; EC 3.4.22.56]
- CD40 (133259829): tumor necrosis factor receptor superfamily member 5 [K03160]
- EIF4G3 (133234046): translation initiation factor 4G [K03260]
- EIF4G1 (133245999): translation initiation factor 4G [K03260]
- EIF4G2 (133260938): translation initiation factor 4G [K03260]
- CASP8 (133227120): caspase 8 [K04398; EC 3.4.22.61]
- CASP9 (133227983): caspase 9 [K04399; EC 3.4.22.62]
- CCND1 (133241580): G1/S-specific cyclin-D1 [K04503]
- CD86 (133240051): CD86 antigen [K05413]
- LAMA1 (133237633): laminin, alpha 1/2 [K05637]
- LAMA2 (133254009): laminin, alpha 1/2 [K05637]
- ACTG1 (133232765): actin beta/gamma 1 [K05692]
- ACTB (133238783): actin beta/gamma 1 [K05692]
- FYN (133254388): tyrosine-protein kinase Fyn [K05703; EC 2.7.10.2]
- ITGAL (133238491): integrin alpha L [K05718]
- CAV1 (133246089): caveolin 1 [K06278]
- ITGB2 (133251210): integrin beta 2 [K06464]
- CD28 (133227568): CD28 antigen [K06470]
- 133250646: intercellular adhesion molecule 1 [K06490]
- ABL1 (133257649): abelson tyrosine-protein kinase 1 [K06619; EC 2.7.10.2]
- CXADR (133253280): coxsackievirus and adenovirus receptor [K06788]
- PRF1 (133240441): perforin 1 [K07818]
- RAC2 (133247934): Ras-related C3 botulinum toxin substrate 2 [K07860]
- ABL2 (133228041): abelson tyrosine-protein kinase 2 [K08887; EC 2.7.10.2]
- DMD (133243508): dystrophin [K10366]
- SGCD (133251539): delta-sarcoglycan [K12563]
- SGCG (133258411): gamma-sarcoglycan [K12564]
- CAV3 (133235175): caveolin 3 [K12959]
- NOS1 (133228866): nitric-oxide synthase, brain [K13240; EC 1.14.13.39]
- SSPN (133247994): sarcospan [K22194]
- SNTA1 (133259605): alpha-syntrophin [K24063]
- DTNA (133237514): dystrobrevin alpha [K26998]
- SGCE (133245838): epsilon-sarcoglycan [K27061]
